MapMan bin: Protein modification > phosphorylation > CMGC protein kinase superfamily > protein kinase (GSK)
Species: Asparagus officinalis
Database: MapMan bin assignment (PLAZA 5.0)
Identifier: 18.4.3.4
Parent bin: Protein modification > phosphorylation > CMGC protein kinase superfamily

Genes assigned to this bin (7):
evm.TU.AsparagusV1_04.3104.V1.1, evm.TU.AsparagusV1_05.1871.V1.1, evm.TU.AsparagusV1_05.212.V1.1, evm.TU.AsparagusV1_06.1282.V1.1, evm.TU.AsparagusV1_07.1161.V1.1, evm.TU.AsparagusV1_08.400.V1.1, evm.TU.AsparagusV1_Unassigned.161.V1.1
